photorespiration

Organism: Arabidopsis halleri
Source: AhalleriCyc enzyme list, placed on PMN pathways by enzyme name (computationally predicted pathway/genome database)

Steps:
1. D-ribulose-1,5-bisphosphate + dioxygen => 2-phosphoglycolate + 3-phospho-D-glycerate + 2 H+ (EC 1.13.11; RXN-961)
   enzyme: D-ribulose-1,5-bisphosphate cleaving dioxygenase, encoded by Ah2G16690, Ah13U00380, Ah7G37900, Ah7G37920
2. H2O + 2-phosphoglycolate => glycolate + phosphate (EC 3.1.3.18; GPH-RXN)
   enzyme: phosphoglycolate phosphatase, encoded by Ah7G35420, Ah8G00150
3. glycolate + dioxygen => glyoxylate + hydrogen peroxide (EC 1.1.3.15; RXN-969)
   no enzyme is linked to this step in the database
4. glycine + hydroxypyruvate <=> glyoxylate + L-serine (EC 2.6.1.45; SERINE-GLYOXYLATE-AMINOTRANSFERASE-RXN)
   enzyme: serine-glyoxylate aminotransferase, encoded by Ah3G35320
5. H+ + hydroxypyruvate + NADH <=> D-glycerate + NAD+ (EC 1.1.1.29; GLYCERATE-DEHYDROGENASE-RXN)
   no enzyme is linked to this step in the database
6. D-glycerate + ATP => H+ + 3-phospho-D-glycerate + ADP (EC 2.7.1.31; GLY3KIN-RXN)
   enzyme: D-glycerate 3-kinase, encoded by Ah2G33220
7. glycine + a tetrahydrofolate + NAD+ => a 5,10-methylenetetrahydrofolate + ammonium + CO2 + NADH (EC 1.4.1.27; GCVMULTI-RXN)
   enzyme: gcv system, encoded by Ah4G21510
   follows step 4
8. L-glutamate + glyoxylate <=> 2-oxoglutarate + glycine (EC 2.6.1.4; GLYCINE-AMINOTRANSFERASE-RXN)
   enzyme: glycine transaminase, encoded by Ah2G21470, Ah1G27430, Ah3G35320
   follows step 3
9. glycine + a 5,10-methylenetetrahydrofolate + H2O <=> L-serine + a tetrahydrofolate (EC 2.1.2.1; GLYOHMETRANS-RXN)
   enzyme: 5,10-methylenetetrahydrofolate:glycine hydroxymethyltransferase, encoded by Ah6G29130, Ah6G29170, Ah7G07060, Ah7G00010, Ah7G00340, Ah1G25710, Ah7G31360, Ah7G31420, Ah1G41800, Ah2G11030
   follows step 7

Genes (21): Ah2G16690, Ah13U00380, Ah7G37900, Ah7G37920, Ah7G35420, Ah8G00150, Ah3G35320, Ah2G33220, Ah4G21510, Ah2G21470, Ah1G27430, Ah6G29130, Ah6G29170, Ah7G07060, Ah7G00010, Ah7G00340, Ah1G25710, Ah7G31360, Ah7G31420, Ah1G41800, Ah2G11030

Identifier: PWY-181
Synonyms: C2 photorespiratory carbon oxidation cycle; PCO cycle
Pathway class: Photosynthesis
Linked pathways: glycolate -> glycolate and glyoxylate degradation II; hydrogen peroxide -> superoxide radicals degradation; 3-phospho-D-glycerate -> Calvin-Benson-Bassham cycle; D-ribulose-1,5-bisphosphate -> Calvin-Benson-Bassham cycle
Evidence in the reference record: computational

Summary (from the reference record of this pathway):
General Information: Rubisco (ribulose bisphosphate carboxylase/oxygenase) is a bifunctional enzyme that catalyzes both the carboxylation and oxygenation of D-ribulose-1,5-bisphosphate (RuBP). The carboxylation process is generally known as CO2 fixation (Calvin-Benson-Bassham cycle) whereas the oxygenation process is known as photorespiration (this pathway). Oxygenation of RuBP leads to the production of one molecule of 3-phospho-D-glycerate and one of 2-phosphoglycolate. The two substrates (O2 and CO2) are competitive with regard to rubisco, so that an increase in CO2 concentration inhibits oxygenation and vice versa. Another important factor influencing the rate of oxygenation is temperature. Photorespiration is enhanced by high temperature. The reasons for this are twofold: (i) as temperatures increase the solubility of CO2 diminishes more rapidly than that of O2 and (ii) the specificity factor (Ω) of Rubisco (which represents a measure of the relative specificity of CO2 with O2) decreases with increasing temperatures between 7°C and 35°C. Under conditions of low CO2 and high O2 concentrations, RuBP is oxidized to 3-phosphoglycerate and 2-phosphoglycolate. The latter cannot be used in the Calvin-Benson-Bassham cycle and, instead, is salvaged in the photorespiration pathway. This salvage pathway involves three types of organelles: chloroplasts, peroxisomes and mitochondria. The main features of this pathway include: (i) the conversion of two-carbon molecule, 2-phosphoglycolate, into glycine; (ii) the decarboxylation of two glycines, which generates serine, CO2 and NH3; and (iii) the conversion of the three-carbon serine into 3-phosphoglycerate, which re-enters the CO2 fixation Calvin-Benson-Bassham cycle. The first step of the pathway involves the dephosphorylation of 2-phosphoglycolate, which not only recycles Pi within the chloroplast but also prevents accumulation of 2-phosphoglycolate, a potent inhibitor of triose-P isomerase (EC 5.3.1.1). In its dephosphorylated form glycolate is exported to the cytoplasm where it is oxidized in the peroxisomes to glyoxylate. The hydrogen peroxide generated during this step is detoxified by catalases (see superoxide radicals degradation; [PMID 15012254]) in the peroxisome. Glyoxylate is then converted into glycine by two different enzymes: serine:glyoxylate aminotransferase (EC 2.6.1.45) and glutamate:glyoxylate aminotransferase (EC 2.6.1.4). The actual desired outcome is the conversion of glyoxylate into hydroxypyruvate, which is the other products of serine:glyoxylate aminotransferase (glyoxylate + L-serine ↔ hydroxypyruvate + glycine). Glycine is in fact converted into serine in the mitochondrion by glycine decarboxylase where it is extremely abundant. Glycine decarboxylase has four different subunit (P, H, T and L), which catalyze the transfer of a methylene group from glycine to tetrahydropteroyl mono-L-glutamate with the concomitant release of NH3 and CO2, and production of NADH. [Note: NH3, which is an extremely valuable resource, is efficiently refixed by glutamine synthetase (EC 6.3.1.2) in the chloroplast. Moreover, the release of CO2 during the formation of serine decreases the overall efficiency of photosynthesis.] The methylene group is then transferred to another glycine molecule to form serine by a serine hydroxylmetyltransferase (EC 2.1.2.1). Back in the peroxisome, serine is used to convert glyoxylate into hydroxypyruvate via serine:glyoxylate aminotransferase (EC 2.6.1.45) as mentioned above. The last of the peroxisome steps consists in the reduction of hydroxypyruvate into D-glycerate by an NADH-dependent hydroxypyruvate reductase. Glycerate is then redirected to the chloroplast where it is phosphorylated to 3-phospho-D-glycerate and reenters the Calvin cycle. The outcome of photorespiration is loss of CO2 and energy in photosynthetic cells. The biological function of photorespiration is not clear. One possibility is that photorespiration is necessary under conditions of high light intensity and low CO2 concentration (i.e. when stomata is closed under water stress) to dissipate excess ATP and reducing power from the photosynthesis light reactions, thus to prevent damage to the photosynthetic apparatus.
